D-alanine biosynthesis in Gaiella occulta

Class: Amino-acid biosynthesis. Proteins placed by automatic annotation (unreviewed entries).

Sub-pathway: D-alanine from L-alanine
Step 1 of 1: alanine racemase (EC 5.1.1.1). Genes: Gocc_1398 (A0A7M2YY56)
  L-alanine = D-alanine [RHEA:20249]
